Organism: Lotus japonicus
Source: MapMan bin assignment (MapMan store resource 543)

Genes assigned to this bin (3):
- lotjagi1g1v0287600
- lotjagi1g1v0694100_lc
- lotjagi2g1v0355400

MapMan bin: RNA biosynthesis > transcriptional regulation > NIN-like  transcription factor superfamily > transcription factor (RKD)
Identifier: 15.5.6.1
Parent bin: RNA biosynthesis > transcriptional regulation > NIN-like  transcription factor superfamily
